PPAR-alpha pathway
Bos taurus pathway, WikiPathways WP2878
This pathway was inferred from Homo sapiens pathway WP2878.gpml (WP2878_r137752) with a 92.0% conversion rate.
Classified as: peroxisome proliferator-activated receptor signaling pathway

PPAR alpha (also known as NR1C1) is a nuclear receptor that is involved with transcriptional regulation of genes involved in beta-oxidation, metabolism, fatty acid transport, etc.

Proteins on this pathway have targeted assays available via the CPTAC Assay Portal.

How the pathway is wired:
- Ligand leads to PPARA
- PPARA leads to PPRE; Co-activators (PPARA:RXRA:Ligand complex) (with Co-activators, RXRA)

Also drawn, without a connecting line: EHHADH; UGT1A9; KLK15; SCP2; ACAA1; DBI; FABP1; SLC27A1; CYP4A11; APOA1; CPT1A; APOA2; CPT2; APOC3; ACADM; APOA5; PLTP; CYP7A1; CYP8B1; CCND1; NR1H3; CDK1; CDK4; MYC

Members (25): PPARA, RXRA, ACAA1, NR1H3, SCP2, CPT1A, APOC3, FABP1, CCND1, PLTP, DBI, APOA2, CPT2, APOA1, CYP4A11, ACADM, CDK4, CYP7A1, MYC, SLC27A1, KLK15, APOA5, CDK1, CYP8B1, EHHADH

Compounds: Ligand (CHEBI:48705)

Diagram labels: TATA box; PPAR alpha target genes; Phase 2 metabolism; peroxisomal beta-oxidation; Fatty acid transport; mitochondrial omega-oxidation; Lipoprotein metabolism; mitochondrial beta-oxidation; Cholesterol catabolism; Hepatocyte proliferation; Other
Literature for components:
- ACAA1: PMID 14999402
- UGT1A9: PMID 21420387, 14999402
- NR1H3: PMID 14999402
- SCP2: PMID 14999402
- CPT1A: PMID 14999402
- APOC3: PMID 14999402
- FABP1: PMID 14999402
- CCND1: PMID 14999402
- PLTP: PMID 14999402
- DBI: PMID 14999402
- APOA2: PMID 14999402
- CPT2: PMID 14999402
- APOA1: PMID 14999402
- CYP4A11: PMID 14999402
- ACADM: PMID 14999402
- CDK4: PMID 14999402
- CYP7A1: PMID 14999402
- MYC: PMID 14999402
- SLC27A1: PMID 14999402
- KLK15: PMID 14999402
- APOA5: PMID 14999402
- CDK1: PMID 14999402
- CYP8B1: PMID 14999402
- EHHADH: PMID 15581595
References:
- Gadaleta RM et al. (2010) Bile acids and their nuclear receptor FXR: Relevance for hepatobiliary and gastrointestinal disease. Biochim Biophys Acta. PMID 20399894
- Weiss C et al. (2005) TCDD induces c-jun expression via a novel Ah (dioxin) receptor-mediated p38-MAPK-dependent pathway. Oncogene. PMID 15897893
- Rochette-Egly C et al. (2009) Dynamic and combinatorial control of gene expression by nuclear retinoic acid receptors (RARs). Nucl Recept Signal. PMID 19471584
- Mimura J et al. (2003) Functional role of AhR in the expression of toxic effects by TCDD. Biochim Biophys Acta. PMID 12573486
- Köhle C et al. (2007) Coordinate regulation of Phase I and II xenobiotic metabolisms by the Ah receptor and Nrf2. Biochem Pharmacol. PMID 17266942
- . PMID 15340055
- Fijten RR et al. (2013) Pathways for ligand activated nuclear receptors to unravel the genomic responses induced by hepatotoxicants. Curr Drug Metab. PMID 24261707
- Xu RX et al. (2004) A structural basis for constitutive activity in the human CAR/RXRalpha heterodimer. Mol Cell. PMID 15610735
- Maglich JM et al. (2003) Identification of a novel human constitutive androstane receptor (CAR) agonist and its use in the identification of CAR target genes. J Biol Chem. PMID 12611900
- Cai Y et al. (2002) The role of hepatocyte RXR alpha in xenobiotic-sensing nuclear receptor-mediated pathways. Eur J Pharm Sci. PMID 11803135
- Echchgadda I et al. (2004) Dehydroepiandrosterone sulfotransferase is a target for transcriptional induction by the vitamin D receptor. Mol Pharmacol. PMID 14978251
- Tachibana K et al. . PMID 16197558
- Han S et al. (2009) Mechanism of vitamin D receptor inhibition of cholesterol 7alpha-hydroxylase gene transcription in human hepatocytes. Drug Metab Dispos. PMID 19106115
- Willson TM et al. (2002) PXR, CAR and drug metabolism. Nat Rev Drug Discov. PMID 12120277
- Jeon MS et al. (2000) The murine IL-2 promoter contains distal regulatory elements responsive to the Ah receptor, a member of the evolutionarily conserved bHLH-PAS transcription factor family. J Immunol. PMID 11120824
- Mandard S et al. (2004) Peroxisome proliferator-activated receptor alpha target genes. Cell Mol Life Sci. PMID 14999402
- Drocourt L et al. (2002) Expression of CYP3A4, CYP2B6, and CYP2C9 is regulated by the vitamin D receptor pathway in primary human hepatocytes. J Biol Chem. PMID 11991950
- Rowlands JC et al. (1997) Aryl hydrocarbon receptor-mediated signal transduction. Crit Rev Toxicol. PMID 9099515
- Weiss C et al. (2008) TCDD deregulates contact inhibition in rat liver oval cells via Ah receptor, JunD and cyclin A. Oncogene. PMID 17952121
- Bock KW . PMID 21420387
- Le Vee M et al. (2010) Involvement of aryl hydrocarbon receptor in basal and 2,3,7,8-tetrachlorodibenzo-p-dioxin-induced expression of target genes in primary human hepatocytes. Toxicol In Vitro. PMID 20619336
- Gao H et al. (2008) Genome-wide identification of estrogen receptor alpha-binding sites in mouse liver. Mol Endocrinol. PMID 17901129
- Haarmann-Stemmann T et al. (2009) Growth factors, cytokines and their receptors as downstream targets of arylhydrocarbon receptor (AhR) signaling pathways. Biochem Pharmacol. PMID 18848820
- . PMID 12573484
- Handschin C et al. (2005) Regulatory network of lipid-sensing nuclear receptors: roles for CAR, PXR, LXR, and FXR. Arch Biochem Biophys. PMID 15581595
- Hockley SL et al. (2007) AHR- and DNA-damage-mediated gene expression responses induced by benzo(a)pyrene in human cell lines. Chem Res Toxicol. PMID 17944540
- Wang JC et al. . PMID 15501915
- Rodríguez-Sosa M et al. . PMID 16289099
- Handschin C et al. . PMID 15581595
- Smoak KA et al. (2004) Mechanisms of glucocorticoid receptor signaling during inflammation. Mech Ageing Dev. PMID 15541765
- Nilsson S et al. . PMID 21124311
- Krogsdam AM et al. (2002) Nuclear receptor corepressor-dependent repression of peroxisome-proliferator-activated receptor delta-mediated transactivation. Biochem J. PMID 11903058
- Vezina CM et al. (2004) Subchronic exposure to TCDD, PeCDF, PCB126, and PCB153: effect on hepatic gene expression. Environ Health Perspect. PMID 15598615
- Sugatani J et al. . PMID 11343253
- Hariparsad N et al. (2009) Identification of pregnane-X receptor target genes and coactivator and corepressor binding to promoter elements in human hepatocytes. Nucleic Acids Res. PMID 19129222
- Hashimoto K et al. . PMID 21908933
- Pavek P et al. (2008) Xenobiotic-induced transcriptional regulation of xenobiotic metabolizing enzymes of the cytochrome P450 superfamily in human extrahepatic tissues. Curr Drug Metab. PMID 18288955
- Timsit YE et al. (2007) CAR and PXR: the xenobiotic-sensing receptors. Steroids. PMID 17284330
- Marchand A et al. (2005) 2,3,7,8-Tetrachlorodibenzo-p-dioxin induces insulin-like growth factor binding protein-1 gene expression and counteracts the negative effect of insulin. Mol Pharmacol. PMID 15496506
- Pascussi JM et al. (2003) The expression of CYP2B6, CYP2C9 and CYP3A4 genes: a tangle of networks of nuclear and steroid receptors. Biochim Biophys Acta. PMID 12573484
- Echchgadda I et al. (2007) The xenobiotic-sensing nuclear receptors pregnane X receptor, constitutive androstane receptor, and orphan nuclear receptor hepatocyte nuclear factor 4alpha in the regulation of human steroid-/bile acid-sulfotransferase. Mol Endocrinol. PMID 17595319
- Li AC et al. . PMID 15489539
- Lindsey S et al. . PMID 21226706